Coenzyme A biosynthesis in Halogranum rubrum

Class: Cofactor biosynthesis. Proteins placed by automatic annotation (unreviewed entries).

Sub-pathway: CoA from (R)-pantothenate
Step 3 of 5: phosphopantothenoylcysteine decarboxylase (EC 4.1.1.36); phosphopantothenate--cysteine ligase (CTP) (EC 6.3.2.5). Genes: coaBC (SAMN04487950_2248, A0A1I4EMQ6)
  N-[(R)-4-phosphopantothenoyl]-L-cysteine + H(+) = (R)-4'-phosphopantetheine + CO2 [RHEA:16793]
  (R)-4'-phosphopantothenate + L-cysteine + CTP = N-[(R)-4-phosphopantothenoyl]-L-cysteine + CMP + diphosphate + H(+) [RHEA:19397]
Step 4 of 5: pantetheine-phosphate adenylyltransferase (EC 2.7.7.3). Genes: coaD (SAMN04487950_0635, A0A1I4BNP4), coaD (SAMN04487950_3992, A0A1I4I6Q4)
  (R)-4'-phosphopantetheine + ATP + H(+) = 3'-dephospho-CoA + diphosphate [RHEA:19801]

Not placed at a step:
Member: 3-methyl-2-oxobutanoate hydroxymethyltransferase (EC 2.1.2.11). Genes: panB (SAMN04487950_1490, A0A1I4CYX3)
  (6R)-5,10-methylene-5,6,7,8-tetrahydrofolate + 3-methyl-2-oxobutanoate + H2O = 2-dehydropantoate + (6S)-5,6,7,8-tetrahydrofolate [RHEA:11824]
Member: 2-dehydropantoate 2-reductase (EC 1.1.1.169). Genes: SAMN04487950_3699 (A0A1I4HHX7)
  (R)-pantoate + NADP(+) = 2-dehydropantoate + NADPH + H(+) [RHEA:16233]
  (R)-pantoate + NAD(+) = 2-dehydropantoate + NADH + H(+) [RHEA:61292]
Member: aspartate 1-decarboxylase (EC 4.1.1.11). Genes: mfnA (SAMN04487950_1940, A0A1I4EAU5)
  L-aspartate + H(+) = beta-alanine + CO2 [RHEA:19497]
Member: 4-phosphopantoate--beta-alanine ligase (EC 6.3.2.36). Genes: SAMN04487950_1902 (A0A1I4E975)
  (R)-4-phosphopantoate + beta-alanine + ATP = (R)-4'-phosphopantothenate + AMP + diphosphate + H(+) [RHEA:27930]
Member: pantoate kinase (EC 2.7.1.169). Genes: SAMN04487950_1903 (A0A1I4E4J4)
  (R)-pantoate + ATP = (R)-4-phosphopantoate + ADP + H(+) [RHEA:28246]
Member: GTP-dependent dephospho-CoA kinase (EC 2.7.1.237). Genes: SAMN04487950_0155 (A0A1I4AWC6)
  3'-dephospho-CoA + GTP = GDP + CoA + H(+) [RHEA:61156]
